One subsystem of EMBL GEMs Halodesulfovibrio aestuarii DSM 10141, a genome-scale metabolic model of Halodesulfovibrio aestuarii DSM 10141: 8 reactions and 7 genes.
The model file names no subsystems; reactions are grouped by the subsystem or pathway that their identifiers have in BiGG, VMH, KEGG or MetaCyc, so a group may be only a fragment of its pathway.

1. Alkaline phosphatase  Dihydroneopterin, EC 3.1.3.1
   2-Amino-4-hydroxy-6-(erythro-1,2,3-trihydroxypropyl)dihydropteridine triphosphate + 3 H2O -> Dihydroneopterin + 2 H+ + 3 Phosphate  (cytosol)
   Genes: WP_027361130.1

2. Formate-tetrahydrofolate ligase, EC 6.3.4.3
   ATP + Formate + 5,6,7,8-Tetrahydrofolate -> 10-Formyltetrahydrofolate + ADP + Phosphate  (cytosol)
   Genes: WP_027361155.1

3. Methenyltetrahydrofolate cyclohydrolase, EC 3.5.4.9
   H2O + 5,10-Methenyltetrahydrofolate <-> 10-Formyltetrahydrofolate + H+  (cytosol)
   Genes: WP_027361154.1 or WP_027361155.1

4. Glycolaldehyde dehydrogenase, EC 1.2.1.21
   Glycolaldehyde + H2O + NAD+ -> Glycolate + 2 H+ + NADH  (cytosol)
   Genes: WP_027361595.1

5. Glycine Cleavage System, EC 2.1.2.10
   Glycine + NAD+ + 5,6,7,8-Tetrahydrofolate -> CO2 + 5,10-Methylenetetrahydrofolate + NADH + Ammonium  (cytosol)
   Genes: WP_020000004.1

6. Methylenetetrahydrofolate dehydrogenase (NADP), EC 1.5.1.5
   5,10-Methylenetetrahydrofolate + NADP+ <-> 5,10-Methenyltetrahydrofolate + NADPH  (cytosol)
   Genes: WP_027361154.1 or WP_027361155.1

7. 2-amino-4-hydroxy-6-hydroxymethyldihydropteridine diphosphokinase
   ATP + 2 Amino 4 hydroxy 6 hydroxymethyl 7 8 dihydropteridine -> AMP + H+ + 2 Amino 4 hydroxy 6 hydroxymethyl 7 8 dihydropteridine diphosphate  (cytosol)
   Genes: WP_051176888.1

8. Dihydropteroate synthase, EC 2.5.1.15
   4-Aminobenzoate + 2 Amino 4 hydroxy 6 hydroxymethyl 7 8 dihydropteridine diphosphate -> Dihydropteroate + Diphosphate  (cytosol)
   Genes: WP_020001212.1

Subsystem: Folate Metabolism